MapMan bin: RNA biosynthesis > RNA polymerase II-dependent transcription > transcription elongation > ELONGATOR transcription elongation complex > component ELP2
Species: Glycine max
Database: MapMan bin assignment (PLAZA 5.0)
Identifier: 15.3.5.2.2
Parent bin: RNA biosynthesis > RNA polymerase II-dependent transcription > transcription elongation > ELONGATOR transcription elongation complex

Genes assigned to this bin (2):
- LOC100783870 (elongator complex protein 2)
- LOC100806450 (elongator complex protein 2)
